Organism: Iodobacter fluviatilis. Proteins placed by automatic annotation (unreviewed entries).

Sub-pathway: chorismate from D-erythrose 4-phosphate and phosphoenolpyruvate
Step 1 of 7: 3-deoxy-7-phosphoheptulonate synthase (EC 2.5.1.54). Genes: C1H71_08200 (A0A7G3G873)
  D-erythrose 4-phosphate + phosphoenolpyruvate + H2O = 7-phospho-2-dehydro-3-deoxy-D-arabino-heptonate + phosphate [RHEA:14717]
Step 2 of 7: 3-dehydroquinate synthase (EC 4.2.3.4). Genes: aroB (C1H71_10235, A0A7G3G9Q0)
  7-phospho-2-dehydro-3-deoxy-D-arabino-heptonate = 3-dehydroquinate + phosphate [RHEA:21968]
Step 3 of 7: 3-dehydroquinate dehydratase (EC 4.2.1.10). Genes: aroQ (C1H71_12630, A0A7G3G9V4)
  3-dehydroquinate = 3-dehydroshikimate + H2O [RHEA:21096]
Step 4 of 7: shikimate dehydrogenase (NADP(+)) (EC 1.1.1.25). Genes: aroE (C1H71_12720, A0A7G3GAY5)
  shikimate + NADP(+) = 3-dehydroshikimate + NADPH + H(+) [RHEA:17737]
Step 5 of 7: shikimate kinase (EC 2.7.1.71). Genes: aroK (C1H71_10230, A0A7G3G966)
  shikimate + ATP = 3-phosphoshikimate + ADP + H(+) [RHEA:13121]
Step 6 of 7: 3-phosphoshikimate 1-carboxyvinyltransferase (EC 2.5.1.19). Genes: aroA (C1H71_15990, A0A7G3GCK1)
  3-phosphoshikimate + phosphoenolpyruvate = 5-O-(1-carboxyvinyl)-3-phosphoshikimate + phosphate [RHEA:21256]
Step 7 of 7: chorismate synthase (EC 4.2.3.5). Genes: aroC (C1H71_16065, A0A7G3GC48)
  5-O-(1-carboxyvinyl)-3-phosphoshikimate = chorismate + phosphate [RHEA:21020]

Pathway: chorismate biosynthesis (metabolic intermediate biosynthesis) in Iodobacter fluviatilis.
